MapMan bin: Carbohydrate metabolism > nucleotide sugar biosynthesis > GDP-L-fucose biosynthesis > salvage biosynthesis > bifunctional L-fucokinase and GDP-L-fucose pyrophosphorylase
Species: Solanum lycopersicum
Database: MapMan bin assignment (PLAZA 5.0)
Identifier: 3.13.2.2.1
Parent bin: Carbohydrate metabolism > nucleotide sugar biosynthesis > GDP-L-fucose biosynthesis > salvage biosynthesis

Genes assigned to this bin (1):
- LOC101258193 (bifunctional fucokinase/fucose pyrophosphorylase)
